Steroid biosynthesis - Podospora bellae-mahoneyi
KEGG pathway pbel00100
Organism: Podospora bellae-mahoneyi (Eukaryotes > Fungi > Ascomycetes > Sordariomycetes)
Genes are placed on KEGG's reference pathway by orthology. The organism may not use every step.
Only part of this genome's gene assignments is listed here.
Class: Metabolism > Lipid metabolism

## Ergocalciferol biosynthesis, FPP => ergosterol/ergocalciferol (module M00102, complete in this genome)
1. trans,trans-Farnesyl diphosphate => Presqualene diphosphate. 2 trans,trans-Farnesyl diphosphate <=> Diphosphate + Presqualene diphosphate (R00702, EC 2.5.1.21). Catalysed by farnesyl-diphosphate farnesyltransferase: ERG9 (QC761_504960).
2. Presqualene diphosphate => Squalene. Presqualene diphosphate + NADPH + H+ <=> Diphosphate + Squalene + NADP+ (R02872, EC 2.5.1.21). Catalysed by farnesyl-diphosphate farnesyltransferase: ERG9.
3. Squalene => (S)-2,3-Epoxysqualene. Squalene + Oxygen + [Reduced NADPH---hemoprotein reductase] <=> (S)-2,3-Epoxysqualene + [Oxidized NADPH---hemoprotein reductase] + H2O (R02874, EC 1.14.14.17). Catalysed by squalene monooxygenase: ERG1 (QC761_605940).
4. (S)-2,3-Epoxysqualene <=> Lanosterol (R03199, EC 5.4.99.7). Catalysed by lanosterol synthase: ERG7 (QC761_207490).
5. Lanosterol => 4,4-Dimethyl-5alpha-cholesta-8,14,24-trien-3beta-ol. Lanosterol + 3 [Reduced NADPH---hemoprotein reductase] + 3 Oxygen <=> 4,4-Dimethyl-5alpha-cholesta-8,14,24-trien-3beta-ol + Formate + 3 [Oxidized NADPH---hemoprotein reductase] + 4 H2O (R05640, EC 1.14.14.154). Catalysed by sterol 14alpha-demethylase: ERG11 (QC761_104470).
6. 4,4-Dimethyl-5alpha-cholesta-8,14,24-trien-3beta-ol => 14-Demethyllanosterol. 14-Demethyllanosterol + NADP+ <=> 4,4-Dimethyl-5alpha-cholesta-8,14,24-trien-3beta-ol + NADPH + H+ (R05639, EC 1.3.1.70). Catalysed by Delta14-sterol reductase: ERG24 (QC761_703210).
7. 14-Demethyllanosterol => 4alpha-Methylzymosterol-4-carboxylate. 14-Demethyllanosterol + 6 Ferrocytochrome b5 + 3 Oxygen + 6 H+ <=> 4alpha-Methylzymosterol-4-carboxylate + 6 Ferricytochrome b5 + 4 H2O (R07509, EC 1.14.18.9). Catalysed by methylsterol monooxygenase: ERG25 (QC761_606020).
8. 4alpha-Methylzymosterol-4-carboxylate => 3-Keto-4-methylzymosterol. 4alpha-Methylzymosterol-4-carboxylate + NADP+ <=> 3-Keto-4-methylzymosterol + NADPH + H+ + CO2 (R07494, EC 1.1.1.170). Catalysed by sterol-4alpha-carboxylate 3-dehydrogenase (decarboxylating): ERG26 (QC761_113320).
9. 3-Keto-4-methylzymosterol => 4alpha-Methylzymosterol. 3-Keto-4-methylzymosterol + NADPH + H+ <=> 4alpha-Methylzymosterol + NADP+ (R07495, EC 1.1.1.270). Catalysed by 3-keto steroid reductase: ERG27 (QC761_408110).
10. 4alpha-Methylzymosterol => 4alpha-Carboxy-5alpha-cholesta-8,24-dien-3beta-ol. 4alpha-Methylzymosterol + 6 Ferrocytochrome b5 + 3 Oxygen + 6 H+ <=> 4alpha-Carboxy-5alpha-cholesta-8,24-dien-3beta-ol + 6 Ferricytochrome b5 + 4 H2O (R12403, EC 1.14.18.9). Catalysed by methylsterol monooxygenase: ERG25.
11. 4alpha-Carboxy-5alpha-cholesta-8,24-dien-3beta-ol => Zymosterone. 4alpha-Carboxy-5alpha-cholesta-8,24-dien-3beta-ol + NADP+ <=> Zymosterone + NADPH + H+ + CO2 (R12404, EC 1.1.1.170). Catalysed by sterol-4alpha-carboxylate 3-dehydrogenase (decarboxylating): ERG26.
12. Zymosterone => Zymosterol. Zymosterone + NADPH + H+ <=> Zymosterol + NADP+ (R12405, EC 1.1.1.270). Catalysed by 3-keto steroid reductase: ERG27.
13. Zymosterol => Fecosterol. S-Adenosyl-L-methionine + Zymosterol <=> S-Adenosyl-L-homocysteine + Fecosterol (R04427, EC 2.1.1.41). Catalysed by sterol 24-C-methyltransferase: ERG6_1 (QC761_115810), ERG6_2 (QC761_124410).
14. Fecosterol <=> Episterol (R07497). Catalysed by C-8 sterol isomerase: ERG2 (QC761_211010).
15. Episterol => 5-Dehydroepisterol. Episterol + 2 Ferrocytochrome b5 + Oxygen + 2 H+ <=> 5-Dehydroepisterol + 2 Ferricytochrome b5 + 2 H2O (R07491, EC 1.14.19.20). Catalysed by Delta7-sterol 5-desaturase: ERG3 (QC761_710650).
16. 5-Dehydroepisterol => Ergosta-5,7,22,24(28)-tetraen-3beta-ol. 5-Dehydroepisterol + NADPH + H+ + Oxygen <=> Ergosta-5,7,22,24(28)-tetraen-3beta-ol + NADP+ + 2 H2O (R07506, EC 1.14.19.41). Catalysed by sterol 22-desaturase: QC761_202070, ERG5 (QC761_304420).
17. Ergosta-5,7,22,24(28)-tetraen-3beta-ol => Ergosterol. Ergosterol + NADP+ <=> Ergosta-5,7,22,24(28)-tetraen-3beta-ol + NADPH + H+ (R05641, EC 1.3.1.71). Catalysed by Delta24(24(1))-sterol reductase: ERG4 (QC761_202990).
18. Ergosterol => Vitamin D2. Ergosterol + hn <=> Vitamin D2 (R03677). Non-enzymatic.

## Cholesterol biosynthesis, FPP => cholesterol (module M00101, partly present)
1. trans,trans-Farnesyl diphosphate => Presqualene diphosphate. Reaction R00702 (ERG9), as in step 1 of module M00102.
2. Presqualene diphosphate => Squalene. Reaction R02872 (ERG9), as in step 2 of module M00102.
3. Squalene => (S)-2,3-Epoxysqualene. Reaction R02874 (ERG1), as in step 3 of module M00102.
4. (S)-2,3-Epoxysqualene => Lanosterol. Reaction R03199 (ERG7), as in step 4 of module M00102.
5. Lanosterol => 4,4-Dimethyl-5alpha-cholesta-8,14,24-trien-3beta-ol. Reaction R05640 (ERG11), as in step 5 of module M00102.
6. 4,4-Dimethyl-5alpha-cholesta-8,14,24-trien-3beta-ol => 14-Demethyllanosterol. Reaction R05639 (ERG24), as in step 6 of module M00102.
7. 14-Demethyllanosterol => 4alpha-Methylzymosterol-4-carboxylate. Reaction R07509 (ERG25), as in step 7 of module M00102.
8. 4alpha-Methylzymosterol-4-carboxylate => 3-Keto-4-methylzymosterol. Reaction R07494 (ERG26), as in step 8 of module M00102.
9. 3-Keto-4-methylzymosterol => 4alpha-Methylzymosterol. Reaction R07495 (ERG27), as in step 9 of module M00102.
10. 4alpha-Methylzymosterol => 4alpha-Carboxy-5alpha-cholesta-8,24-dien-3beta-ol. Reaction R12403 (ERG25), as in step 10 of module M00102.
11. 4alpha-Carboxy-5alpha-cholesta-8,24-dien-3beta-ol => Zymosterone. Reaction R12404 (ERG26), as in step 11 of module M00102.
12. Zymosterone => Zymosterol. Reaction R12405 (ERG27), as in step 12 of module M00102.
13. Zymosterol <=> 5alpha-Cholest-8-en-3beta-ol. Reaction R07498.
14. 5alpha-Cholest-8-en-3beta-ol => Lathosterol. Lathosterol <=> 5alpha-Cholest-8-en-3beta-ol (R03353, EC 5.3.3.5). Catalysed by cholestenol Delta-isomerase: QC761_701670.
15. Lathosterol => 7-Dehydrocholesterol. Lathosterol + 2 Ferrocytochrome b5 + Oxygen + 2 H+ <=> 7-Dehydrocholesterol + 2 Ferricytochrome b5 + 2 H2O (R07215, EC 1.14.19.20). Catalysed by Delta7-sterol 5-desaturase: ERG3.
16. 7-Dehydrocholesterol => Cholesterol. Reaction R01451 or R01456.

## Further reactions
* Cycloartenol => 24-Methylidenecycloartanol. Cycloartenol + S-Adenosyl-L-methionine <=> 24-Methylidenecycloartanol + S-Adenosyl-L-homocysteine (R07481, EC 2.1.1.41). Catalysed by sterol 24-C-methyltransferase: ERG6_1, ERG6_2.
* Cycloeucalenol <=> Obtusifoliol (R03775, EC 5.5.1.9). Catalysed by cycloeucalenol cycloisomerase: QC761_302790.
* Obtusifoliol => 4alpha-Methyl-5alpha-ergosta-8,14,24(28)-trien-3beta-ol. Obtusifoliol + 3 [Reduced NADPH---hemoprotein reductase] + 3 Oxygen <=> 4alpha-Methyl-5alpha-ergosta-8,14,24(28)-trien-3beta-ol + Formate + 3 [Oxidized NADPH---hemoprotein reductase] + 4 H2O (R05731, EC 1.14.14.154). Catalysed by sterol 14alpha-demethylase: ERG11.
* 4alpha-Methyl-5alpha-ergosta-8,14,24(28)-trien-3beta-ol => 4alpha-Methylfecosterol. 4alpha-Methyl-5alpha-ergosta-8,14,24(28)-trien-3beta-ol + NADPH + H+ <=> 4alpha-Methylfecosterol + NADP+ (R07483, EC 1.3.1.70). Catalysed by Delta14-sterol reductase: ERG24.
* 4alpha-Methylfecosterol <=> 24-Methylenelophenol (R07484, EC 5.3.3.5). Catalysed by cholestenol Delta-isomerase: QC761_701670.
* Delta7-Avenasterol => 5-Dehydroavenasterol. Delta7-Avenasterol + 2 Ferrocytochrome b5 + Oxygen + 2 H+ <=> 5-Dehydroavenasterol + 2 Ferricytochrome b5 + 2 H2O (R07486, EC 1.14.19.20). Catalysed by Delta7-sterol 5-desaturase: ERG3.
* Episterol => 5,7,24(28)-Ergostatrienol. Episterol + 2 Ferrocytochrome b5 + Oxygen + 2 H+ <=> 5,7,24(28)-Ergostatrienol + 2 Ferricytochrome b5 + 2 H2O (R07505). Catalysed by Delta7-sterol 5-desaturase: ERG3.
* Lanosterol => 4,4-Dimethyl-5alpha-cholesta-8,14,24-trien-3beta-ol. Lanosterol + 6 Reduced ferredoxin + 6 H+ + 3 Oxygen <=> 4,4-Dimethyl-5alpha-cholesta-8,14,24-trien-3beta-ol + Formate + 6 Oxidized ferredoxin + 4 H2O (R12323, EC 1.14.15.36). Catalysed by sterol 14alpha-demethylase: ERG11.
* Zymosterol <=> 5alpha-Cholesta-7,24-dien-3beta-ol (R04804, EC 5.3.3.5). Catalysed by cholestenol Delta-isomerase: QC761_701670.
* Cholesterol <=> Cholesterol ester. Acyl-CoA + Cholesterol <=> CoA + Cholesterol ester (R01461, EC 2.3.1.26). Catalysed by sterol O-acyltransferase: ARE2_1 (QC761_203980), ARE2_2 (QC761_402360).
* Cholesterol ester => Cholesterol. Cholesterol ester + H2O <=> Cholesterol + Fatty acid (R01462, EC 3.1.1.13). Catalysed by lysosomal acid lipase/cholesteryl ester hydrolase: TGL1 (QC761_119760); TAG lipase / steryl ester hydrolase / phospholipase A2 / LPA acyltransferase: TGL5 (QC761_504780).

## Modules complete in this genome
* Ergocalciferol biosynthesis, FPP => ergosterol/ergocalciferol (M00102)
